UMP biosynthesis via salvage pathway in Muribacter muris

Class: Pyrimidine metabolism. Proteins placed by automatic annotation (unreviewed entries).

Sub-pathway: UMP from uridine
Step 1 of 1: uridine/cytidine kinase (EC 2.7.1.48). Genes: udk (RO21_11100, A0A0J5P2S8)
  cytidine + ATP = CMP + ADP + H(+) [RHEA:24674]
  uridine + ATP = UMP + ADP + H(+) [RHEA:16825]

Sub-pathway: uracil from uridine (phosphorylase route)
Step 1 of 1: uridine phosphorylase (EC 2.4.2.3); pyrimidine-nucleoside phosphorylase (EC 2.4.2.2). Genes: RO21_11360 (A0A0J5P4A8)
  uridine + phosphate = alpha-D-ribose 1-phosphate + uracil [RHEA:24388]

Sub-pathway: UMP from uracil
Step 1 of 1: uracil phosphoribosyltransferase (EC 2.4.2.9). Genes: upp (RO21_06565, A0A0J5S3K0)
  UMP + diphosphate = 5-phospho-alpha-D-ribose 1-diphosphate + uracil [RHEA:13017]
